Sesquiterpenoid and triterpenoid biosynthesis - Rhododendron vialii
KEGG pathway rvl00909
Organism: Rhododendron vialii (Eukaryotes > Plants > Eudicots > Heath family)
Projected from a reference pathway through KEGG orthologs, so not all of it need apply to this organism.
Class: Metabolism > Metabolism of terpenoids and polyketides

Reactions
- trans,trans-Farnesyl diphosphate => Presqualene diphosphate. 2 trans,trans-Farnesyl diphosphate <=> Diphosphate + Presqualene diphosphate (R00702, EC 2.5.1.21). Catalysed by farnesyl-diphosphate farnesyltransferase: 131325150.
- Presqualene diphosphate => Squalene. Presqualene diphosphate + NADPH + H+ <=> Diphosphate + Squalene + NADP+ (R02872, EC 2.5.1.21). Catalysed by farnesyl-diphosphate farnesyltransferase: 131325150.
- Squalene => (S)-2,3-Epoxysqualene. Squalene + Oxygen + [Reduced NADPH---hemoprotein reductase] <=> (S)-2,3-Epoxysqualene + [Oxidized NADPH---hemoprotein reductase] + H2O (R02874, EC 1.14.14.17). Catalysed by squalene monooxygenase: 131328017, 131330212, 131331436, 131335659.
- (S)-2,3-Epoxysqualene <=> Lupeol (R06466, EC 5.4.99.41). Catalysed by lupeol synthase: 131320946.
- (S)-2,3-Epoxysqualene <=> beta-Amyrin (R06469, EC 5.4.99.39). Catalysed by beta-amyrin synthase: 131322416, 131325952.
- trans,trans-Farnesyl diphosphate => Vetispiradiene. trans,trans-Farnesyl diphosphate <=> Vetispiradiene + Diphosphate (R06523, EC 4.2.3.21). Catalysed by vetispiradiene synthase: 131309582, 131311084, 131312077.
- Vetispiradiene => Solavetivol. Vetispiradiene + [Reduced NADPH---hemoprotein reductase] + Oxygen <=> Solavetivol + [Oxidized NADPH---hemoprotein reductase] + H2O (R09576, EC 1.14.14.151). Catalysed by premnaspirodiene oxygenase: 131312856, 131312865, 131328861.
- Solavetivol => Solavetivone. Solavetivol + [Reduced NADPH---hemoprotein reductase] + Oxygen <=> Solavetivone + [Oxidized NADPH---hemoprotein reductase] + 2 H2O (R09577, EC 1.14.14.151). Catalysed by premnaspirodiene oxygenase: 131312856, 131312865, 131328861.
- trans,trans-Farnesyl diphosphate => (-)-Germacrene D. trans,trans-Farnesyl diphosphate <=> (-)-Germacrene D + Diphosphate (R07648, EC 4.2.3.75). Catalysed by (-)-germacrene D synthase: 131307431, 131311909, 131312061, 131323517, 131324753, 131325996, 131327934, 131328723, 131328740, 131328741, 131330400, 131330401, 131330402, 131330404, 131330556, 131330899, 131330900, 131330901, 131330902, 131330903, 131330904, 131330927, 131330928, 131330930, 131330940, 131331521.
- trans,trans-Farnesyl diphosphate => Nerolidol. trans,trans-Farnesyl diphosphate + H2O <=> Nerolidol + Diphosphate (R08374, EC 4.2.3.48). Catalysed by (3S,6E)-nerolidol synthase: 131311333, 131311341, 131311347, 131317236, 131317238.
- (2E,6E)-Farnesol => 2-trans,6-trans-Farnesal. (2E,6E)-Farnesol + NAD+ <=> 2-trans,6-trans-Farnesal + NADH + H+ (R10412, EC 1.1.1.354). Catalysed by NAD+-dependent farnesol dehydrogenase: 131331190.
